Coenzyme A biosynthesis in Paracidovorax anthurii

Class: Cofactor biosynthesis. Proteins placed by automatic annotation (unreviewed entries).

Sub-pathway: CoA from (R)-pantothenate
Step 1 of 5: pantothenate kinase (EC 2.7.1.33). Genes: coaX (AX018_102055, A0A328ZGA3)
  (R)-pantothenate + ATP = (R)-4'-phosphopantothenate + ADP + H(+) [RHEA:16373]
Step 3 of 5: phosphopantothenoylcysteine decarboxylase (EC 4.1.1.36); phosphopantothenate--cysteine ligase (CTP) (EC 6.3.2.5). Genes: coaBC (AX018_101611, A0A328ZAY9)
  N-[(R)-4-phosphopantothenoyl]-L-cysteine + H(+) = (R)-4'-phosphopantetheine + CO2 [RHEA:16793]
  (R)-4'-phosphopantothenate + L-cysteine + CTP = N-[(R)-4-phosphopantothenoyl]-L-cysteine + CMP + diphosphate + H(+) [RHEA:19397]
Step 4 of 5: pantetheine-phosphate adenylyltransferase (EC 2.7.7.3). Genes: coaD (AX018_104014, A0A328YW43)
  (R)-4'-phosphopantetheine + ATP + H(+) = 3'-dephospho-CoA + diphosphate [RHEA:19801]
Step 5 of 5: dephospho-CoA kinase (EC 2.7.1.24). Genes: coaE (AX018_101248, A0A328ZPG5)
  3'-dephospho-CoA + ATP = ADP + CoA + H(+) [RHEA:18245]
